1,6-anhydro-N-acetylmuramate degradation in Proteiniclasticum ruminis

Class: Amino-sugar metabolism. Proteins placed by automatic annotation (unreviewed entries).

Member: anhydro-N-acetylmuramic acid kinase (EC 2.7.1.170). Genes: anmK (SAMN04488695_10544, A0A1I5BSZ5)
  1,6-anhydro-N-acetyl-beta-muramate + ATP + H2O = N-acetyl-D-muramate 6-phosphate + ADP + H(+) [RHEA:24952]
